# Protein homeostasis > ubiquitin-proteasome system > ubiquitin-fold protein conjugation

Organism: Lonicera japonica
Source: MapMan bin assignment (PLAZA 5.0)

Protein homeostasis > ubiquitin-proteasome system > ubiquitin-fold protein conjugation > ubiquitin conjugation (ubiquitylation) (300):
Lj1A1017T56, Lj1A1020T52, Lj1A1035G10, Lj1A1142T64, Lj1A1143T39, Lj1A1240G33, Lj1A129G71, Lj1A138T73, Lj1A155T26, Lj1A156G60, Lj1A184T43, Lj1A18T25, Lj1A26T29, Lj1A42T61, Lj1A461G26, Lj1A714G27, Lj1A831G69, Lj1A894T47, Lj1A918T46, Lj1C1054G3, Lj1C1054T2, Lj1C1207T4, Lj1C184T3, Lj1C191G1, Lj1C268T5,
Lj1C44G0, Lj1C685G2, Lj1C810T1, Lj1C836T14, Lj1C891T9, Lj1C906T2, Lj1C994G8, Lj1P1055T24, Lj1P1057T17, Lj1P1148T23, Lj1P1176T31, Lj1P130T28, Lj1P148T17, Lj1P553T12, Lj1P690T11, Lj1P724T11, Lj1P845T24, Lj2A1036T54, Lj2A110G55, Lj2A1119T35, Lj2A1119T37, Lj2A111G57, Lj2A111T61, Lj2A1150G36, Lj2A1150T38,
Lj2A125G62, Lj2A163T68, Lj2A235G62, Lj2A242T74, Lj2A27G62, Lj2A345T29, Lj2A353T13, Lj2A365T88, Lj2A416G30, Lj2A416T35, Lj2A437G31, Lj2A484T46, Lj2A4G21, Lj2A632T28, Lj2A76T78, Lj2A8T44, Lj2A973G29, Lj2C1029T9, Lj2C1060G12, Lj2C1061T2, Lj2C1067T7, Lj2C1089G6, Lj2C1179T8, Lj2C125G13, Lj2C194G5,
Lj2C19T2, Lj2C36T6, Lj2C50G2, Lj2C539T1, Lj2C61T5, Lj2C69G11, Lj2C713G1, Lj2C959T2, Lj2C96G20, Lj2P1079T25, Lj2P1086T54, Lj2P181T14, Lj2P236T40, Lj2P237T12, Lj2P316T58, Lj2P365T84, Lj2P502T24, Lj2P516T13, Lj2P538T23, Lj2P592T24, Lj2P792T6, Lj2P826T12, Lj2P958T7, Lj2P958T9, Lj2P960T8,
Lj3A1010T57, Lj3A1010T58, Lj3A1026T85, Lj3A1061G47, Lj3A1063T62, Lj3A1066G67, Lj3A229G8, Lj3A806T49, Lj3A830T25, Lj3A865G67, Lj3A874G70, Lj3A876T41, Lj3A880T115, Lj3A900G47, Lj3A907T65, Lj3A931G48, Lj3A954G64, Lj3A969T49, Lj3A979T60, Lj3C693G7, Lj3C755T2, Lj3C811G1, Lj3C904G8, Lj3P1064T32, Lj3P108T17,
Lj3P120T4, Lj3P130T2, Lj3P802T37, Lj3P823T20, Lj3P862T14, Lj3P939T83, Lj3P965T55, Lj4A180T58, Lj4A225T62, Lj4A33T81, Lj4A411T27, Lj4A411T28, Lj4A729T42, Lj4A7G82, Lj4A851T41, Lj4C134T5, Lj4C158T3, Lj4C203T2, Lj4C210T8, Lj4C22T17, Lj4C409G2, Lj4C46T21, Lj4C61T9, Lj4C769G12, Lj4C833T6,
Lj4C86T7, Lj4E783T0, Lj4P132T23, Lj4P239T24, Lj4P279T8, Lj4P408T10, Lj4P408T12, Lj4P411T19, Lj4P694T22, Lj4P729T23, Lj4P746T53, Lj4P753T27, Lj4P855T6, Lj5A114G26, Lj5A122T96, Lj5A132T87, Lj5A153T49, Lj5A28G49, Lj5A36G79, Lj5A395G43, Lj5A91T48, Lj5C106T14, Lj5C179T14, Lj5C202T15, Lj5C28T8,
Lj5C391G14, Lj5C396G7, Lj5C83T10, Lj5P120T23, Lj5P121T25, Lj5P122T38, Lj5P167T14, Lj5P201T16, Lj5P210T46, Lj5P233T15, Lj5P611T26, Lj5P613T17, Lj6A565G29, Lj6A57G43, Lj6A667T29, Lj6A747G70, Lj6A749G48, Lj6A818G49, Lj6A824G75, Lj6C173T10, Lj6C635T4, Lj6C665T9, Lj6C689T11, Lj6C717T11, Lj6C738G3,
Lj6C787T8, Lj6P662T51, Lj6P680T34, Lj6P711T46, Lj6P717T77, Lj6P733T51, Lj6P761T22, Lj6P782T98, Lj6P786T60, Lj6P802T25, Lj6P804T36, Lj7A426T65, Lj7A474T27, Lj7A500T116, Lj7A510T38, Lj7A518T102, Lj7A519T40, Lj7A551T53, Lj7A581T55, Lj7A589T61, Lj7A602G39, Lj7A640T26, Lj7A693T93, Lj7A713T55, Lj7C13T0,
Lj7C368T1, Lj7C703T10, Lj7C86G4, Lj7P409T32, Lj7P467T12, Lj7P506T52, Lj7P509T71, Lj7P555T36, Lj7P557T40, Lj7P563T11, Lj7P589T34, Lj7P659T21, Lj8A198G47, Lj8A292T30, Lj8C104T2, Lj8C149T11, Lj8C217T6, Lj8C25G22, Lj8C291T15, Lj8C303G5, Lj8C42G3, Lj8C55G14, Lj8C64G7, Lj8C76T15, Lj8C82T4,
Lj8C85G10, Lj8C85G3, Lj8C85T14, Lj8P113T24, Lj8P156T32, Lj8P304T36, Lj9A378T61, Lj9A441T93, Lj9A455T56, Lj9A464T87, Lj9A466T80, Lj9A483T63, Lj9A48T13, Lj9A530T26, Lj9A539T85, Lj9A550G67, Lj9A560G41, Lj9A578G59, Lj9A598T70, Lj9A601G41, Lj9A647G37, Lj9A695T55, Lj9A697T52, Lj9A728T24, Lj9A79T11,
Lj9C146G5, Lj9C355G13, Lj9C357G3, Lj9C365G18, Lj9C393T4, Lj9C460G4, Lj9C496G12, Lj9C539T22, Lj9C585T3, Lj9C697T9, Lj9P413T42, Lj9P450T46, Lj9P622T7, Lj9P683T10, Lj9P729T20, Lju124C25T1, Lju41A24T36, Lju41A33T79, Lju41C14T14, Lju41C28T10, Lju41C30T3, Lju41C33T5, Lju41C44G7, Lju41C7T11, Lju41C7T2

Protein homeostasis > ubiquitin-proteasome system > ubiquitin-fold protein conjugation > SUMO conjugation (sumoylation) (9):
Lj1C186T6, Lj4C154G7, Lj8A153G39, Lj4C62G14, Lj6P752T19, Lj2C1033G3, Lj9C377G29, Lj7C74T9, Lj5C94G12

Protein homeostasis > ubiquitin-proteasome system > ubiquitin-fold protein conjugation > RUB/NEDD8 conjugation (neddylation) (8):
Lj1C765G0, Lj1C911T2, Lj2C12T8, Lj4A195T61, Lj4C783T6, Lj5A200T62, Lj6A574T38, Lj6C576T2

Protein homeostasis > ubiquitin-proteasome system > ubiquitin-fold protein conjugation > MUB conjugation (12):
- Lj1A113T55
- Lj1A899G26
- Lj2A1103T32
- Lj2A57G76
- Lj3A912T43
- Lj4A116T83
- Lj4A222T53
- Lj5A179T81
- Lj7A612G84
- Lj8A212T65
- Lj8C182T7
- Lj9A592G74

Protein homeostasis > ubiquitin-proteasome system > ubiquitin-fold protein conjugation > UFM conjugation (3):
Lj5A96T53, Lj1A176T55, Lj4A81T75

Protein homeostasis > ubiquitin-proteasome system > ubiquitin-fold protein conjugation > Cullin-based ubiquitylation complexes (199):
Lj1A1001G59, Lj1A1009G47, Lj1A1095T30, Lj1A1191G70, Lj1A1237T46, Lj1A35T65, Lj1A36T47, Lj1A662G33, Lj1A671T53, Lj1A671T55, Lj1A75T44, Lj1A75T45, Lj1A897T42, Lj1C318T0, Lj1C654T14, Lj1C654T3, Lj1C663T2, Lj1C663T3, Lj1C663T4, Lj1C664T13, Lj1C674T3, Lj1C674T8, Lj1C783G4, Lj1C842T9, Lj1C902G8,
Lj1C964G6, Lj1P1149T39, Lj1P130T23, Lj1P237T11, Lj1P548T16, Lj1P550T30, Lj1P592T23, Lj1P653T16, Lj1P667T11, Lj1P669T8, Lj1P672T29, Lj1P788T10, Lj2A1039T64, Lj2A1159T22, Lj2A1187G53, Lj2A279T59, Lj2A304T50, Lj2A401T9, Lj2A693T16, Lj2A694T13, Lj2C1131T10, Lj2C1179G14, Lj2C19T1, Lj2C325T8, Lj2C542T13,
Lj2C725G2, Lj2C804T5, Lj2C804T8, Lj2P1177T25, Lj2P174T70, Lj2P320T24, Lj2P625T49, Lj2P689T8, Lj2P693T12, Lj2P695T9, Lj2P928T12, Lj2P943T5, Lj3A0G11, Lj3A1001T29, Lj3A1001T30, Lj3A33G10, Lj3A538T48, Lj3A655G20, Lj3A655T21, Lj3A815G51, Lj3A851T69, Lj3A945T19, Lj3A997T49, Lj3C598T2, Lj3C598T4,
Lj3C598T7, Lj3C641T0, Lj3C641T1, Lj3C649T6, Lj3C649T8, Lj3C649T9, Lj3C654T4, Lj3C804T1, Lj3C805T13, Lj3C973T7, Lj3P338T13, Lj3P398T11, Lj3P550T16, Lj3P550T42, Lj3P551T15, Lj3P552T16, Lj3P553T4, Lj3P654T36, Lj3P804T22, Lj3P804T23, Lj3P834T54, Lj3P913T22, Lj3P918T26, Lj3P969T40, Lj3P997T36,
Lj4A130T20, Lj4A160T60, Lj4A161T35, Lj4A162T73, Lj4A223T35, Lj4A674G53, Lj4A725T37, Lj4A732G49, Lj4C151G8, Lj4C628G13, Lj4C64T9, Lj4C664T4, Lj4E117T1, Lj4P116T28, Lj4P125T69, Lj4P183T19, Lj5A101T104, Lj5A175G92, Lj5A178T72, Lj5A218T92, Lj5A232T95, Lj5A23G25, Lj5A252T45, Lj5A94T49, Lj5A94T50,
Lj5C176T2, Lj5C285G4, Lj6A270T15, Lj6A348T32, Lj6A562T41, Lj6A770T46, Lj6C24T5, Lj6C349T1, Lj6C561T8, Lj6C567G3, Lj6C567T2, Lj6C568T6, Lj6C617T14, Lj6C661G23, Lj6C663T23, Lj6C666T13, Lj6C667T6, Lj6C667T7, Lj6C667T8, Lj6C673G12, Lj6C722G15, Lj6C789T12, Lj6P560T18, Lj6P663T47, Lj6P694T44,
Lj7A357T26, Lj7A396G71, Lj7A580T60, Lj7A734T65, Lj7A93T41, Lj7C342G5, Lj7C597G11, Lj7C76T9, Lj7C83T10, Lj7C88T2, Lj7P411T12, Lj7P502T13, Lj8A0T14, Lj8A117T66, Lj8A181T58, Lj8A304T42, Lj8A3T11, Lj8A58T30, Lj8A79G93, Lj8C11T0, Lj8C20T2, Lj8C213G0, Lj8C21G6, Lj8C37T15, Lj8C4T2,
Lj8C593T5, Lj8C594T5, Lj8C5G0, Lj8P594T13, Lj8P725T9, Lj9A193T20, Lj9A30T19, Lj9A30T20, Lj9A348T68, Lj9A394T42, Lj9A446T64, Lj9A472T90, Lj9A583T61, Lj9A718T41, Lj9C401G13, Lj9C593G12, Lj9P594T26, Lju114C2T0, Lju1601A0G41, Lju1601C0T10, Lju414C1T10, Lju41C27T3, Lju41C6T9, Lju9295C0T5

Identifier: 19.2.2
Parent bin: Protein homeostasis > ubiquitin-proteasome system
Child terms with annotated genes: Protein homeostasis > ubiquitin-proteasome system > ubiquitin-fold protein conjugation > ubiquitin conjugation (ubiquitylation) (300); Protein homeostasis > ubiquitin-proteasome system > ubiquitin-fold protein conjugation > SUMO conjugation (sumoylation) (9); Protein homeostasis > ubiquitin-proteasome system > ubiquitin-fold protein conjugation > RUB/NEDD8 conjugation (neddylation) (8); Protein homeostasis > ubiquitin-proteasome system > ubiquitin-fold protein conjugation > MUB conjugation (12); Protein homeostasis > ubiquitin-proteasome system > ubiquitin-fold protein conjugation > UFM conjugation (3); Protein homeostasis > ubiquitin-proteasome system > ubiquitin-fold protein conjugation > Cullin-based ubiquitylation complexes (199)
